IMP biosynthesis via salvage pathway in Rubellimicrobium roseum

Class: Purine metabolism. Proteins placed by automatic annotation (unreviewed entries).

Sub-pathway: IMP from hypoxanthine
Step 1 of 1: hypoxanthine phosphoribosyltransferase (EC 2.4.2.8). Genes: hpt (FHG71_09540, A0A5C4NB07)
  IMP + diphosphate = hypoxanthine + 5-phospho-alpha-D-ribose 1-diphosphate [RHEA:17973]
  GMP + diphosphate = guanine + 5-phospho-alpha-D-ribose 1-diphosphate [RHEA:25424]
